S-adenosyl-L-methionine biosynthesis in Halorarum salinum

Class: Amino-acid biosynthesis. Proteins placed by automatic annotation (unreviewed entries).

Sub-pathway: S-adenosyl-L-methionine from L-methionine
Step 1 of 1: methionine adenosyltransferase (EC 2.5.1.6). Genes: mat (HUG12_11970, A0A7D5LAS9)
  L-methionine + ATP + H2O = S-adenosyl-L-methionine + phosphate + diphosphate [RHEA:21080]
